Target: Pias3
Organism: Rattus norvegicus (translated from human by orthology)
Evidence: text mining, prediction, high-throughput screens or automatic expansion of pathway diagrams; not curated as such by hand
Identifier: O70260
Protein name: E3 SUMO-protein ligase PIAS3

Text-mined or predicted regulation:
- Mitf induces transcription of Pias3 [ExTRI; PMID 16368885, 19201870, 21519923]
- A0A8I6A803 induces transcription of Pias3 [ExTRI; PMID 19041634]
- A6HJ62 induces transcription of Pias3 [ExTRI; PMID 20854925]
- A6KH06 induces transcription of Pias3 [ExTRI; PMID 20551322]
- D3ZGG0 induces transcription of Pias3 [GEREDB; PMID 20729845]
- Esr1 induces transcription of Pias3 [ExTRI; PMID 22174013]
- Nr1i2 (Nuclear receptor subfamily 1 group I member 2) induces transcription of Pias3 [ExTRI; PMID 21532337]
- Nr2e3 induces transcription of Pias3 [ExTRI; PMID 19186166]
- Rxrg (Retinoic acid receptor RXR-gamma) induces transcription of Pias3 [GEREDB; PMID 20729845]
- Transcription factors without a cited paper, each regulates transcription of Pias3: A0A8I5ZMQ8, E2f4, Foxa1, Tfap2c [PAZAR, DoRothEA confidence D]; Hbp1 [ReMap, DoRothEA confidence D]